MapMan bin: Cell wall organisation > cellulose > cellulose synthase complex (CSC) > CSC trafficking
Species: Lotus japonicus
Database: MapMan bin assignment (PLAZA 5.0)
Identifier: 21.1.1.3
Parent bin: Cell wall organisation > cellulose > cellulose synthase complex (CSC)
Child terms with annotated genes: Cell wall organisation > cellulose > cellulose synthase complex (CSC) > CSC trafficking > regulatory protein (SHOU4) (2); Cell wall organisation > cellulose > cellulose synthase complex (CSC) > CSC trafficking > regulatory protein (PATROL1) (1)

Cell wall organisation > cellulose > cellulose synthase complex (CSC) > CSC trafficking > regulatory protein (SHOU4) (2):
Lj3g0019822, Lj3g0006306

Cell wall organisation > cellulose > cellulose synthase complex (CSC) > CSC trafficking > regulatory protein (PATROL1) (1):
Lj3g0012169
